Pathway: Fructose and mannose metabolism - Nocardioides marmotae
KEGG pathway nmar00051
Organism: Nocardioides marmotae (Prokaryotes > Bacteria > Actinomycetota > Nocardioides)
Derived from the reference map by orthology, which does not show that the pathway is active here.
Only part of this genome's gene assignments is listed here.
Class: Metabolism > Carbohydrate metabolism

[GDP-Man biosynthesis, Fru-6P => GDP-Man (module M01000, complete in this genome)]
(1) D-Fructose 6-phosphate <=> D-Mannose 6-phosphate. D-Mannose 6-phosphate <=> D-Fructose 6-phosphate (R00772, EC 5.3.1.8). Catalysed by mannose-6-phosphate isomerase: HPC71_18340.
(2) D-Mannose 6-phosphate <=> D-Mannose 1-phosphate (R01818, EC 5.4.2.8). Catalysed by phosphomannomutase: HPC71_16625.
(3) D-Mannose 1-phosphate => GDP-mannose. GTP + D-Mannose 1-phosphate <=> Diphosphate + GDP-mannose (R00885, EC 2.7.7.13). Catalysed by mannose-1-phosphate guanylyltransferase: HPC71_16200.

[Further reactions]
- GDP-mannose => GDP-4-dehydro-6-deoxy-D-mannose. GDP-mannose <=> GDP-4-dehydro-6-deoxy-D-mannose + H2O (R00888, EC 4.2.1.47). Catalysed by GDPmannose 4,6-dehydratase: HPC71_18475.
- D-Fructose => D-Fructose 6-phosphate. ATP + D-Fructose <=> ADP + D-Fructose 6-phosphate (R00760, EC 2.7.1.4). Catalysed by fructokinase: HPC71_17365.
- D-Fructose 6-phosphate => D-Fructose 1,6-bisphosphate. ATP + D-Fructose 6-phosphate <=> ADP + D-Fructose 1,6-bisphosphate (R00756, EC 2.7.1.11). Catalysed by ATP-dependent phosphofructokinase / diphosphate-dependent phosphofructokinase: HPC71_07840.
- D-Fructose 1,6-bisphosphate => D-Fructose 6-phosphate. D-Fructose 1,6-bisphosphate + H2O <=> D-Fructose 6-phosphate + Orthophosphate (R00762, EC 3.1.3.11). Catalysed by fructose-1,6-bisphosphatase II: glpX (HPC71_04820).
- D-Fructose 6-phosphate <=> D-Fructose 1,6-bisphosphate. Diphosphate + D-Fructose 6-phosphate <=> Orthophosphate + D-Fructose 1,6-bisphosphate (R00764, EC 2.7.1.90). Catalysed by ATP-dependent phosphofructokinase / diphosphate-dependent phosphofructokinase: HPC71_07840.
- D-Fructose 1,6-bisphosphate <=> D-Glyceraldehyde 3-phosphate. D-Fructose 1,6-bisphosphate <=> Glycerone phosphate + D-Glyceraldehyde 3-phosphate (R01068, EC 4.1.2.13). Catalysed by fructose-bisphosphate aldolase, class II: fbaA (HPC71_19145).
- D-Fructose 1-phosphate <=> Glycerone phosphate + D-Glyceraldehyde (R02568, EC 4.1.2.13). Catalysed by fructose-bisphosphate aldolase, class II: fbaA.
- D-Sorbitol <=> D-Fructose. D-Sorbitol + NAD+ <=> D-Fructose + NADH + H+ (R00875, EC 1.1.1.14). Catalysed by L-iditol 2-dehydrogenase: HPC71_02715.
- alpha-D-Glucose <=> D-Fructose (R00878, EC 5.3.1.5). Catalysed by xylose isomerase: HPC71_01615.
- L-Fuculose 1-phosphate => (S)-Lactaldehyde + Glycerone phosphate. L-Fuculose 1-phosphate <=> Glycerone phosphate + (S)-Lactaldehyde (R02262, EC 4.1.2.17). Catalysed by L-fuculose-phosphate aldolase: HPC71_17955.
- D-Allose 6-phosphate <=> D-Allulose 6-phosphate (R09030, EC 5.3.1.6). Catalysed by ribose 5-phosphate isomerase B: HPC71_06360.

[Modules complete in this genome]
- GDP-Man biosynthesis, Fru-6P => GDP-Man (M01000)
- GDP-D-Rha biosynthesis, GDP-Man => GDP-D-Rha (M01018)
